# Propanoate metabolism - Paenibacillus riograndensis
KEGG pathway pri00640
Organism: Paenibacillus riograndensis (Prokaryotes > Bacteria > Bacilli > Paenibacillus)
Projected from a reference pathway through KEGG orthologs, so not all of it need apply to this organism.
Class: Metabolism > Carbohydrate metabolism

Reactions:
3-Oxopropanoate => Acetyl-CoA. 3-Oxopropanoate + CoA + NAD+ <=> Acetyl-CoA + CO2 + NADH + H+ (R00705, EC 1.2.1.18, 1.2.1.27). Catalysed by malonate-semialdehyde dehydrogenase (acetylating) / methylmalonate-semialdehyde dehydrogenase: iolA3 (PRIO_6436).
3-Oxopropanoate => Acetyl-CoA. 3-Oxopropanoate + CoA + NADP+ <=> Acetyl-CoA + CO2 + NADPH + H+ (R00706, EC 1.2.1.18). Catalysed by malonate-semialdehyde dehydrogenase (acetylating) / methylmalonate-semialdehyde dehydrogenase: iolA3.
Oxaloacetate + Propanoyl-CoA <=> 2-Methylcitrate. 2-Methylcitrate + CoA <=> Propanoyl-CoA + Oxaloacetate + H2O (R00931, EC 2.3.3.5). Catalysed by 2-methylcitrate synthase: citZ (PRIO_2346).
(Z)-But-2-ene-1,2,3-tricarboxylate <=> (2S,3R)-3-Hydroxybutane-1,2,3-tricarboxylate. (2S,3R)-3-Hydroxybutane-1,2,3-tricarboxylate <=> (Z)-But-2-ene-1,2,3-tricarboxylate + H2O (R04425, EC 4.2.1.99). Catalysed by aconitate hydratase A / 2-methylisocitrate dehydratase: citB (PRIO_0735).
Propanoyl-CoA <=> Propionyladenylate. Propionyladenylate + CoA <=> AMP + Propanoyl-CoA (R00926, EC 6.2.1.1). Catalysed by acetyl-CoA synthetase: ytcI (PRIO_0994), acsA (PRIO_2892).
Propionyladenylate <=> Propanoate. ATP + Propanoate <=> Diphosphate + Propionyladenylate (R01354, EC 6.2.1.1). Catalysed by acetyl-CoA synthetase: ytcI, acsA.
Propanoyl-CoA => 2-Oxobutanoate. 2 Oxidized ferredoxin + 2-Oxobutanoate + CoA <=> 2 Reduced ferredoxin + Propanoyl-CoA + CO2 + 2 H+ (R01199, EC 1.2.7.1). Catalysed by pyruvate ferredoxin oxidoreductase alpha subunit: PRIO_3913; pyruvate ferredoxin oxidoreductase gamma subunit: PRIO_3914.
Propanoyl phosphate <=> Propanoyl-CoA. Propanoyl-CoA + Orthophosphate <=> Propanoyl phosphate + CoA (R00921, EC 2.3.1.8). Catalysed by putative phosphotransacetylase: PRIO_3994.
2-Oxobutanoate <=> Propanoyl-CoA. 2-Oxobutanoate + CoA <=> Propanoyl-CoA + Formate (R06987, EC 2.3.1.54). Catalysed by formate C-acetyltransferase: pflB (PRIO_4719).
Thiamin diphosphate + 2-Oxobutanoate => 2-(alpha-Hydroxypropyl)thiamine diphosphate. 2-Oxobutanoate + Thiamin diphosphate <=> 2-(alpha-Hydroxypropyl)thiamine diphosphate + CO2 (R10996, EC 1.2.4.4). Catalysed by 2-oxoisovalerate dehydrogenase E1 component subunit alpha: bfmBAA (PRIO_4647); 2-oxoisovalerate dehydrogenase E1 component subunit beta: bfmBAB (PRIO_4646).
2-(alpha-Hydroxypropyl)thiamine diphosphate + Enzyme N6-(lipoyl)lysine <=> Enzyme N6-(S-propyldihydrolipoyl)lysine + Thiamin diphosphate (R10997, EC 1.2.4.4). Catalysed by 2-oxoisovalerate dehydrogenase E1 component subunit alpha: bfmBAA; 2-oxoisovalerate dehydrogenase E1 component subunit beta: bfmBAB.
Enzyme N6-(S-propyldihydrolipoyl)lysine => Enzyme N6-(dihydrolipoyl)lysine + Propanoyl-CoA. Propanoyl-CoA + Enzyme N6-(dihydrolipoyl)lysine <=> CoA + Enzyme N6-(S-propyldihydrolipoyl)lysine (R10998, EC 2.3.1.168). Catalysed by 2-oxoisovalerate dehydrogenase E2 component (dihydrolipoyl transacylase): PRIO_4645.
Enzyme N6-(dihydrolipoyl)lysine => Enzyme N6-(lipoyl)lysine. Enzyme N6-(dihydrolipoyl)lysine + NAD+ <=> Enzyme N6-(lipoyl)lysine + NADH + H+ (R07618, EC 1.8.1.4). Catalysed by dihydrolipoyl dehydrogenase: pdhD1 (PRIO_3469), pdhD3 (PRIO_3816), bfmBC (PRIO_4648), LPD1 (PRIO_4956).
Propanoate <=> Propanoyl phosphate. ATP + Propanoate <=> ADP + Propanoyl phosphate (R01353, EC 2.7.2.1). Catalysed by acetate kinase: ackA (PRIO_4427).
Propenoyl-CoA => Propanoyl-CoA. Propanoyl-CoA + NADP+ <=> Propenoyl-CoA + NADPH + H+ (R00919, EC 1.3.1.-). Catalysed by acrylyl-CoA reductase (NADPH): yhfP (PRIO_2755).
Acetyl-CoA => Malonyl-CoA. ATP + Acetyl-CoA + HCO3- <=> ADP + Orthophosphate + Malonyl-CoA (R00742, EC 6.4.1.2). Catalysed by acetyl-CoA carboxylase, biotin carboxylase subunit: accC1 (PRIO_4679); acetyl-CoA carboxylase carboxyl transferase subunit alpha: accA (PRIO_2338); acetyl-CoA carboxylase carboxyl transferase subunit beta: accD (PRIO_2337); acetyl-CoA carboxylase biotin carboxyl carrier protein: PRIO_4680.
(S)-Methylmalonate semialdehyde => Propanoyl-CoA. (S)-Methylmalonate semialdehyde + CoA + NAD+ <=> Propanoyl-CoA + CO2 + NADH + H+ (R00935, EC 1.2.1.27). Catalysed by malonate-semialdehyde dehydrogenase (acetylating) / methylmalonate-semialdehyde dehydrogenase: iolA3.
Succinate <=> Succinyl-CoA. ATP + Succinate + CoA <=> ADP + Orthophosphate + Succinyl-CoA (R00405, EC 6.2.1.5). Catalysed by succinyl-CoA synthetase alpha subunit: sucD (PRIO_4086); succinyl-CoA synthetase beta subunit: sucC (PRIO_4087).
2-Hydroxybutanoic acid <=> 2-Oxobutanoate. 2-Hydroxybutanoic acid + NAD+ <=> 2-Oxobutanoate + NADH + H+ (R01000, EC 1.1.1.27). Catalysed by L-lactate dehydrogenase: ldh3 (PRIO_0541), ldh7 (PRIO_3745).
Glycerone phosphate => Methylglyoxal. Glycerone phosphate <=> Methylglyoxal + Orthophosphate (R01016, EC 4.2.3.3). Catalysed by methylglyoxal synthase: PRIO_4444.
Hydroxyacetone => Propane-1,2-diol. Propane-1,2-diol + NAD+ <=> Hydroxyacetone + NADH + H+ (R10717, EC 1.1.1.6). Catalysed by glycerol dehydrogenase: dhaD1 (PRIO_2611), dhaD3 (PRIO_2677).
(S)-Lactaldehyde <=> Methylglyoxal. (S)-Lactaldehyde + NADP+ <=> Methylglyoxal + NADPH + H+ (R02260, EC 1.1.1.283). Catalysed by methylglyoxal/glyoxal reductase: yvgN1 (PRIO_2517), ytbE1 (PRIO_5501), ytbE3 (PRIO_6536).
Methylglyoxal => Hydroxyacetone. Methylglyoxal + NADH + H+ <=> Hydroxyacetone + NAD+ (R10718, EC 1.1.1.-). Catalysed by methylglyoxal reductase: PRIO_0932.
(S)-Lactaldehyde <=> Methylglyoxal. (S)-Lactaldehyde + NAD+ <=> Methylglyoxal + NADH + H+ (R10715, EC 1.1.1.6). Catalysed by glycerol dehydrogenase: dhaD1, dhaD3.
